Amino acid metabolism > degradation > lysine
Calamus simplicifolius, MapMan bin assignment (PLAZA 5.0)

Identifier: 4.2.4
Parent bin: Amino acid metabolism > degradation
Child terms with annotated genes: Amino acid metabolism > degradation > lysine > bifunctional lysine ketoglutarate reductase and saccharopine dehydrogenase (1); Amino acid metabolism > degradation > lysine > piperideine-6-carboxylate dehydrogenase (1); Amino acid metabolism > degradation > lysine > D-2-hydroxyglutarate synthase (1); Amino acid metabolism > degradation > lysine > D-2-hydroxyglutarate dehydrogenase (1)

Amino acid metabolism > degradation > lysine > bifunctional lysine ketoglutarate reductase and saccharopine dehydrogenase (1):
CALSI_Maker00046701

Amino acid metabolism > degradation > lysine > piperideine-6-carboxylate dehydrogenase (1):
CALSI_Maker00008290

Amino acid metabolism > degradation > lysine > D-2-hydroxyglutarate synthase (1):
CALSI_Maker00007778

Amino acid metabolism > degradation > lysine > D-2-hydroxyglutarate dehydrogenase (1):
CALSI_Maker00025367
